Organism: Campylobacter aviculae. Proteins placed by automatic annotation (unreviewed entries).

Member. Genes: hypF (CQA76_01795, A0A4U7BL26)
  C-terminal L-cysteinyl-[HypE protein] + carbamoyl phosphate + ATP + H2O = C-terminal S-carboxamide-L-cysteinyl-[HypE protein] + AMP + phosphate + diphosphate + H(+) [RHEA:55636]

Pathway: [NiFe] hydrogenase maturation (protein modification) in Campylobacter aviculae.
